# Cytoskeleton organisation > microtubular network > microtubule Tubulin heterodimer formation > Augmin gamma-Tubulin Ring Complex recruiting complex > component AUG3

Organism: Calamus simplicifolius
Source: MapMan bin assignment (PLAZA 5.0)

Genes assigned to this bin (1):
- CALSI_Maker00044505

Identifier: 20.1.2.2.3
Parent bin: Cytoskeleton organisation > microtubular network > microtubule Tubulin heterodimer formation > Augmin gamma-Tubulin Ring Complex recruiting complex
